D-ribose degradation in Agrococcus jejuensis

Class: Carbohydrate metabolism. Proteins placed by automatic annotation (unreviewed entries).

Sub-pathway: D-ribose 5-phosphate from beta-D-ribopyranose
Step 2 of 2: ribokinase (EC 2.7.1.15). Genes: rbsK (SAMN04489720_0475, A0A1G8AP87)
  D-ribose + ATP = D-ribose 5-phosphate + ADP + H(+) [RHEA:13697]
